Peptidoglycan biosynthesis in Parasedimentitalea marina

Class: Cell wall biogenesis. Proteins placed by automatic annotation (unreviewed entries).

Member: D-alanine--D-alanine ligase (EC 6.3.2.4). Genes: ddl (EBB79_06200, A0A3T0N8I0)
  2 D-alanine + ATP = D-alanyl-D-alanine + ADP + phosphate + H(+) [RHEA:11224]
Member: UDP-N-acetylmuramate dehydrogenase (EC 1.3.1.98). Genes: murB (EBB79_06195, A0A3T0N0I2)
  UDP-N-acetyl-alpha-D-muramate + NADP(+) = UDP-N-acetyl-3-O-(1-carboxyvinyl)-alpha-D-glucosamine + NADPH + H(+) [RHEA:12248]
Member: glutamate racemase (EC 5.1.1.3). Genes: murI (EBB79_09775, A0A3T0N2B8)
  L-glutamate = D-glutamate [RHEA:12813]
Member: UDP-N-acetylmuramoyl-L-alanine--D-glutamate ligase (EC 6.3.2.9). Genes: murD (EBB79_06155, A0A3T0N0G1)
  UDP-N-acetyl-alpha-D-muramoyl-L-alanine + D-glutamate + ATP = UDP-N-acetyl-alpha-D-muramoyl-L-alanyl-D-glutamate + ADP + phosphate + H(+) [RHEA:16429]
Member: UDP-N-acetylglucosamine 1-carboxyvinyltransferase (EC 2.5.1.7). Genes: murA (EBB79_02850, A0A3T0MYV7)
  phosphoenolpyruvate + UDP-N-acetyl-alpha-D-glucosamine = UDP-N-acetyl-3-O-(1-carboxyvinyl)-alpha-D-glucosamine + phosphate [RHEA:18681]
Member: UDP-N-acetylmuramate--L-alanine ligase (EC 6.3.2.8). Genes: murC (EBB79_06175, A0A3T0N0I7)
  UDP-N-acetyl-alpha-D-muramate + L-alanine + ATP = UDP-N-acetyl-alpha-D-muramoyl-L-alanine + ADP + phosphate + H(+) [RHEA:23372]
Member: UDP-N-acetylmuramoyl-L-alanyl-D-glutamate--2,6-diaminopimelate ligase (EC 6.3.2.13). Genes: murE (EBB79_06135, A0A3T0N0I9)
  UDP-N-acetyl-alpha-D-muramoyl-L-alanyl-D-glutamate + meso-2,6-diaminopimelate + ATP = UDP-N-acetyl-alpha-D-muramoyl-L-alanyl-gamma-D-glutamyl-meso-2,6-diaminopimelate + ADP + phosphate + H(+) [RHEA:23676]
Member: peptidoglycan glycosyltransferase (EC 2.4.99.28). Genes: EBB79_07925 (A0A3T0N1C6), rodA (EBB79_17675, A0A3T0N6C5), EBB79_18790 (A0A3T0N6X9), mtgA (EBB79_20190, A0A3T0N7F9), pbpC (EBB79_00195, A0A3T0N871)
  [GlcNAc-(1->4)-Mur2Ac(oyl-L-Ala-gamma-D-Glu-L-Lys-D-Ala-D-Ala)](n)-di-trans,octa-cis-undecaprenyl diphosphate + beta-D-GlcNAc-(1->4)-Mur2Ac(oyl-L-Ala-gamma-D-Glu-L-Lys-D-Ala-D-Ala)-di-trans,octa-cis-undecaprenyl diphosphate = [GlcNAc-(1->4)-Mur2Ac(oyl-L-Ala-gamma-D-Glu-L-Lys-D-Ala-D-Ala)](n+1)-di-trans,octa-cis-undecaprenyl diphosphate + di-trans,octa-cis-undecaprenyl diphosphate + H(+) [RHEA:23708]
Member: UDP-N-acetylmuramoyl-tripeptide--D-alanyl-D-alanine ligase (EC 6.3.2.10). Genes: murF (EBB79_06140, A0A3T0N0F8)
  D-alanyl-D-alanine + UDP-N-acetyl-alpha-D-muramoyl-L-alanyl-gamma-D-glutamyl-meso-2,6-diaminopimelate + ATP = UDP-N-acetyl-alpha-D-muramoyl-L-alanyl-gamma-D-glutamyl-meso-2,6-diaminopimeloyl-D-alanyl-D-alanine + ADP + phosphate + H(+) [RHEA:28374]
Member: phospho-N-acetylmuramoyl-pentapeptide-transferase (EC 2.7.8.13). Genes: mraY (EBB79_06145, A0A3T0N0G9)
  UDP-N-acetyl-alpha-D-muramoyl-L-alanyl-gamma-D-glutamyl-meso-2,6-diaminopimeloyl-D-alanyl-D-alanine + di-trans,octa-cis-undecaprenyl phosphate = di-trans,octa-cis-undecaprenyl diphospho-N-acetyl-alpha-D-muramoyl-L-alanyl-D-glutamyl-meso-2,6-diaminopimeloyl-D-alanyl-D-alanine + UMP [RHEA:28386]
Member: undecaprenyldiphospho-muramoylpentapeptide beta-N-acetylglucosaminyltransferase (EC 2.4.1.227). Genes: murG (EBB79_06170, A0A3T0N0G5)
  di-trans,octa-cis-undecaprenyl diphospho-N-acetyl-alpha-D-muramoyl-L-alanyl-D-glutamyl-meso-2,6-diaminopimeloyl-D-alanyl-D-alanine + UDP-N-acetyl-alpha-D-glucosamine = di-trans,octa-cis-undecaprenyl diphospho-[N-acetyl-alpha-D-glucosaminyl-(1->4)]-N-acetyl-alpha-D-muramoyl-L-alanyl-D-glutamyl-meso-2,6-diaminopimeloyl-D-alanyl-D-alanine + UDP + H(+) [RHEA:31227]
Other members. Genes: EBB79_00970 (A0A3T0MXX5), EBB79_04940 (A0A3T0MZW6), EBB79_10685 (A0A3T0N2P4), EBB79_15315 (A0A3T0N500), EBB79_17585 (A0A3T0N6A2), murJ (EBB79_17780, A0A3T0N6E3), EBB79_20510 (A0A3T0N7M2), EBB79_20520 (A0A3T0N7M4), EBB79_19560 (A0A3T0N942), EBB79_24370 (A0A3T0NAK9)
